Organism: Lotus japonicus
Source: MapMan bin assignment (MapMan store resource 543)

Genes assigned to this bin (7):
lotjagi2g1v0104900, lotjagi2g1v0388600, lotjagi3g1v0190600, lotjagi4g1v0050100, lotjagi5g1v0106300, lotjagi5g1v0106400, lotjagi6g1v0338200

MapMan bin: Vesicle trafficking > multi-pathway trafficking regulation > target membrane fusion > SNARE membrane fusion complexes > Qa-type SNARE components > SYP1-group component
Identifier: 22.5.3.1.1.1
Parent bin: Vesicle trafficking > multi-pathway trafficking regulation > target membrane fusion > SNARE membrane fusion complexes > Qa-type SNARE components
